D-Amino acid metabolism - Fusarium falciforme
KEGG pathway ffc00470
Organism: Fusarium falciforme (Eukaryotes > Fungi > Ascomycetes > Sordariomycetes)
Derived from the reference map by orthology, which does not show that the pathway is active here.
Class: Metabolism > Metabolism of other amino acids

Reactions
- cis-4-Hydroxy-D-proline => 1-Pyrroline-4-hydroxy-2-carboxylate. cis-4-Hydroxy-D-proline + Oxygen <=> 1-Pyrroline-4-hydroxy-2-carboxylate + Hydrogen peroxide (R04221, EC 1.4.3.3). Catalysed by D-amino-acid oxidase: NCS54_00007200, NCS54_00231500, NCS54_00341000, NCS54_00346500, NCS54_00456200, NCS54_00480500, NCS54_00498900, NCS54_00895600, NCS54_00983300, NCS54_00983400, NCS54_01172100.
- D-Arginine => D-Ornithine. D-Arginine + H2O <=> D-Ornithine + Urea (R02458, EC 3.5.3.10). Catalysed by guanidinobutyrase / D-arginase: NCS54_00673200, NCS54_01046600, NCS54_01454800.
- D-Ornithine => 5-Amino-2-oxopentanoic acid. D-Ornithine + H2O + Oxygen <=> 5-Amino-2-oxopentanoic acid + Ammonia + Hydrogen peroxide (R02457, EC 1.4.3.3). Catalysed by D-amino-acid oxidase: NCS54_00007200, NCS54_00231500, NCS54_00341000, NCS54_00346500, NCS54_00456200, NCS54_00480500, NCS54_00498900, NCS54_00895600, NCS54_00983300, NCS54_00983400, NCS54_01172100.
- D-Arginine => 5-Guanidino-2-oxopentanoate. D-Arginine + H2O + Oxygen <=> 5-Guanidino-2-oxopentanoate + Ammonia + Hydrogen peroxide (R02923, EC 1.4.3.3). Catalysed by D-amino-acid oxidase: NCS54_00007200, NCS54_00231500, NCS54_00341000, NCS54_00346500, NCS54_00456200, NCS54_00480500, NCS54_00498900, NCS54_00895600, NCS54_00983300, NCS54_00983400, NCS54_01172100.
- D-Serine <=> Pyruvate. D-Serine <=> Pyruvate + Ammonia (R00221, EC 4.3.1.18). Catalysed by D-serine ammonia-lyase: NCS54_00812300.
- D-Proline => 1-Pyrroline-2-carboxylate. D-Proline + Oxygen <=> 1-Pyrroline-2-carboxylate + Hydrogen peroxide (R02894, EC 1.4.3.3). Catalysed by D-amino-acid oxidase: NCS54_00007200, NCS54_00231500, NCS54_00341000, NCS54_00346500, NCS54_00456200, NCS54_00480500, NCS54_00498900, NCS54_00895600, NCS54_00983300, NCS54_00983400, NCS54_01172100.
